Mismatch repair - Pseudomonas protegens Pf-5
KEGG pathway pfl03430
Organism: Pseudomonas protegens Pf-5 (Prokaryotes > Bacteria > other Gammaproteobacteria > Pseudomonas)
Genes are placed on KEGG's reference pathway by orthology. The organism may not use every step.
Class: Genetic Information Processing > Replication and repair

DNA mismatch repair (MMR) is a highly conserved biological pathway that plays a key role in maintaining genomic stability. MMR corrects DNA mismatches generated during DNA replication, thereby preventing mutations from becoming permanent in dividing cells. MMR also suppresses homologous recombination and was recently shown to play a role in DNA damage signaling. Defects in MMR are associated with genome-wide instability, predisposition to certain types of cancer including HNPCC, resistance to certain chemotherapeutic agents, and abnormalities in meiosis and sterility in mammalian systems. The Escherichia coli MMR pathway has been extensively studied and is well characterized. In E. coli, the mismatch-activated MutS-MutL-ATP complex licenses MutH to incise the nearest unmethylated GATC sequence. UvrD and an exonuclease generate a gap. This gap is filled by pol III and DNA ligase. The GATC sites are then methylated by Dam. Several human MMR proteins have been identified based on their homology to E. coli MMR proteins. These include human homologs of MutS and MutL. Although E. coli MutS and MutL proteins are homodimers, human MutS and MutL homologs are heterodimers. The role of hemimethylated dGATC sites as a signal for strand discrimination is not conserved from E. coli to human. Human MMR is presumed to be nick-directed in vivo, and is thought to discriminate daughter and template strands using a strand-specific nick.

## Genes
mutS (PFL_1209): DNA mismatch repair protein MutS [K03555]
mutL (PFL_0564): DNA mismatch repair protein MutL [K03572]
uvrD (PFL_6162): DNA helicase II [K03657; EC 5.6.2.4]
sbcB (PFL_4788): exodeoxyribonuclease I [K01141; EC 3.1.11.1]
xseA (PFL_4944): exodeoxyribonuclease VII, large subunit [K03601; EC 3.1.11.6]
xseB (PFL_5508): exodeoxyribonuclease VII, small subunit [K03602; EC 3.1.11.6]
recJ (PFL_1120): single-stranded-DNA-specific exonuclease RecJ [K07462; EC 3.1.-.-]
ssb (PFL_5552): single-strand DNA-binding protein [K03111]
PFL_4671: putative single-strand binding protein [K03111]
dnaE (PFL_1191): DNA polymerase III, alpha subunit [K02337; EC 2.7.7.7]
dnaN (PFL_0002): DNA polymerase III, beta subunit [K02338; EC 2.7.7.7]
dnaX (PFL_1904): DNA polymerase III, gamma and tau subunit [K02343; EC 2.7.7.7]
holA (PFL_5441): DNA polymerase III, delta subunit [K02340; EC 2.7.7.7]
holB (PFL_1802): DNA polymerase III, delta' subunit [K02341; EC 2.7.7.7]
dnaQ (PFL_3294): DNA polymerase III, epsilon subunit [K02342; EC 2.7.7.7]
PFL_5412: exonuclease family protein [K02342; EC 2.7.7.7]
PFL_5703: exonuclease [K02342; EC 2.7.7.7]
holC (PFL_1065): DNA polymerase III, chi subunit [K02339; EC 2.7.7.7]
ligA (PFL_1893): DNA ligase (NAD+) [K01972; EC 6.5.1.2]
ligA (PFL_5789): NAD-dependent DNA ligase adenylation domain protein [K01972; EC 6.5.1.2]
